Organism: Saccharum spontaneum
Source: MapMan bin assignment (PLAZA 5.0)

Genes assigned to this bin (6):
Sspon.01G0038130-1B, Sspon.01G0038130-1P, Sspon.01G0038130-2D, Sspon.02G0033080-1B, Sspon.02G0033080-1P, Sspon.02G0033080-2D

MapMan bin: Protein biosynthesis > translation initiation > Pre-Initiation Complex (PIC) module > eIF2 Met-tRNA binding factor activity > eIF2 Met-tRNA binding factor complex > component eIF2-beta
Identifier: 17.4.1.2.1.2
Parent bin: Protein biosynthesis > translation initiation > Pre-Initiation Complex (PIC) module > eIF2 Met-tRNA binding factor activity > eIF2 Met-tRNA binding factor complex
